Pathway: Ovarian steroidogenesis - Canis lupus familiaris (dog)
KEGG pathway cfa04913
Organism: Canis lupus familiaris (dog) (Eukaryotes > Animals > Mammals > Carnivora)
Genes are placed on KEGG's reference pathway by orthology. The organism may not use every step.
Class: Organismal Systems > Endocrine system

The ovarian steroids, 17-beta estradiol (E2) and progesterone (P4), are critical for normal uterine function, establishment and maintenance of pregnancy, and mammary gland development. Furthermore, the local effects that are essential for normal ovarian physiology are dependent on the endocrine, paracrine, and autocrine actions of E2, P4, and androgens. In most mammals (including humans and mice), ovarian steroidogenesis occurs according to the two-cell/two-gonadotropin theory. This theory describes how granulosa and theca cells work together to make the ovarian steroids. Theca cells respond to LH signaling by increasing the expression of enzymes necessary for the conversion of cholesterol to androgens, such as androstenedione (A) and testosterone (T). Granulosa cells respond to FSH signaling by increasing the expression of enzymes necessary for the conversion of theca-derived androgens into estrogens (E2 and estrone).

Interactions and regulation (reference wiring, genes placed by orthology):
  Key: -> activation, -| inhibition, => induced expression, =| repressed expression, --- binding, -+- dissociation, ..> indirect effect, -/- lost interaction, ... state change.
  CGA -> LHCGR
  LHCGR -> GNAS
  GNAS -> ADCY1 group (ADCY1, ADCY2, ADCY3, ADCY4, ADCY5, ADCY6, ADCY7, ADCY8, ADCY9); PLA2G4A group (PLA2G4A, PLA2G4B, PLA2G4E, PLA2G4F, PLA2G4D)
  ADCY1 group -> 3',5'-Cyclic AMP
  3',5'-Cyclic AMP -> PRKACA/PRKACB; PLA2G4A group; ACOT4/490770 [ACOT1_2_4]
  PRKACA/PRKACB => STAR; CYP17A1; HSD3B2 (indirect effect)
  INS -> INSR
  IGF1 -> IGF1R
  CGA/FSHB -> FSHR
  FSHR -> GNAS
  PRKACA/PRKACB => CYP19A1; HSD17B2/AKR1C3; HSD17B1/HSD17B7 (indirect effect)

Genes:
  HSD17B1 (607570): 17-beta-hydroxysteroid dehydrogenase type 1 [K00044; EC 1.1.1.62]
  HSD3B2 (483146): 3 beta-hydroxysteroid dehydrogenase/Delta 5-->4-isomerase [K00070; EC 1.1.1.145, 5.3.3.1]
  ALOX5 (477753): polyunsaturated fatty acid 5-lipoxygenase [K00461; EC 1.13.11.34]
  CYP11A1 (478365): cholesterol side-chain cleavage enzyme, mitochondrial [K00498; EC 1.14.15.6]
  CYP17A1 (477807): steroid 17-alpha-hydroxylase/17,20 lyase isoform X1 [K00512; EC 1.14.14.19, 1.14.14.32]
  490770: acyl-coenzyme A thioesterase 1 [K01068; EC 3.1.2.2]
  ACOT4 (490771): peroxisomal succinyl-coenzyme A thioesterase isoform X2 [K01068; EC 3.1.2.2]
  AKR1C3 (497070): aldo-keto reductase family 1 member C21 [K04119; EC 1.1.1.51, 1.1.1.188, 1.1.1.213, 1.1.1.357]
  FSHR (481367): follicle-stimulating hormone receptor isoform X1 [K04247]
  LHCGR (481365): lutropin-choriogonadotropic hormone receptor [K04248]
  PRKACA (403556): cAMP-dependent protein kinase catalytic subunit alpha [K04345; EC 2.7.11.11]
  PRKACB (479975): cAMP-dependent protein kinase catalytic subunit beta isoform X2 [K04345; EC 2.7.11.11]
  INS (483665): insulin precursor [K04526]
  INSR (484990): insulin receptor isoform X3 [K04527; EC 2.7.10.1]
  GNAS (403943): guanine nucleotide-binding protein G(s) subunit alpha [K04632]
  IGF1R (442951): insulin-like growth factor 1 receptor isoform X1 [K05087; EC 2.7.10.1]
  FSHB (485428): follitropin subunit beta [K05250]
  IGF1 (610255): insulin-like growth factor I precursor [K05459]
  BMP15 (100856301): bone morphogenetic protein 15 [K05498]
  CYP1A1 (100686778): cytochrome P450 1A1 [K07408; EC 1.14.14.1]
  CYP1B1 (483038): cytochrome P450 1B1 [K07410; EC 1.14.14.1]
  CYP2J2 (610195): cytochrome P450 2J2 [K07418; EC 1.14.14.1, 1.14.14.73, 1.14.14.74, 1.14.14.75]
  CYP19A1 (494003): aromatase [K07434; EC 1.14.14.14]
  ADCY1 (607357): LOW QUALITY PROTEIN: adenylate cyclase type 1 isoform X5 [K08041; EC 4.6.1.1]
  ADCY2 (478624): adenylate cyclase type 2 isoform X1 [K08042; EC 4.6.1.1]
  ADCY3 (482994): adenylate cyclase type 3 [K08043; EC 4.6.1.1]
  ADCY4 (480271): adenylate cyclase type 4 isoform X2 [K08044; EC 4.6.1.1]
  ADCY5 (403859): adenylate cyclase type 5 [K08045; EC 4.6.1.1]
  ADCY6 (477625): adenylate cyclase type 6 [K08046; EC 4.6.1.1]
  ADCY7 (487289): adenylate cyclase type 7 isoform X1 [K08047; EC 4.6.1.1]
  ADCY8 (482045): adenylate cyclase type 8 isoform X2 [K08048; EC 4.6.1.1]
  ADCY9 (490031): adenylate cyclase type 9 isoform X2 [K08049; EC 4.6.1.1]
  CGA (403483): glycoprotein hormones alpha chain precursor [K08522]
  PTGS2 (442942): prostaglandin G/H synthase 2 precursor [K11987; EC 1.14.99.1]
  LDLR (100683160): low-density lipoprotein receptor [K12473]
  HSD17B2 (489690): 17-beta-hydroxysteroid dehydrogenase type 2 isoform X2 [K13368; EC 1.1.1.62, 1.1.1.239]
  HSD17B7 (609364): 3-keto-steroid reductase/17-beta-hydroxysteroid dehydrogenase 7 isoform X2 [K13373; EC 1.1.1.62, 1.1.1.270]
  SCARB1 (486241): scavenger receptor class B member 1 isoform X2 [K13885]
  PLA2G4A (480048): cytosolic phospholipase A2 isoform X1 [K16342; EC 3.1.1.4]
  PLA2G4B (487512): cytosolic phospholipase A2 beta [K16342; EC 3.1.1.4]
  PLA2G4E (487514): cytosolic phospholipase A2 epsilon isoform X1 [K16342; EC 3.1.1.4]
  PLA2G4F (487515): cytosolic phospholipase A2 zeta isoform X1 [K16342; EC 3.1.1.4]
  PLA2G4D (608811): cytosolic phospholipase A2 delta isoform X1 [K16342; EC 3.1.1.4]
  BMP6 (478715): LOW QUALITY PROTEIN: bone morphogenetic protein 6 [K16620]
  STAR (475588): steroidogenic acute regulatory protein, mitochondrial [K16931]
